A KEGG organism pathway
Organism: Mesorhizobium erdmanii (Prokaryotes > Bacteria > Alphaproteobacteria > Mesorhizobium)
Projected from a reference pathway through KEGG orthologs, so not all of it need apply to this organism.

Reactions
  (2E)-5-Methylhexa-2,4-dienoyl-CoA => 3-Hydroxy-5-methylhex-4-enoyl-CoA. (2E)-5-Methylhexa-2,4-dienoyl-CoA + H2O <=> 3-Hydroxy-5-methylhex-4-enoyl-CoA (R08093, EC 4.2.1.17). Catalysed by enoyl-CoA hydratase: EB233_32190; 3-hydroxyacyl-CoA dehydrogenase / enoyl-CoA hydratase / 3-hydroxybutyryl-CoA epimerase: EB233_32020.
  3-Hydroxy-5-methylhex-4-enoyl-CoA => 5-Methyl-3-oxo-4-hexenoyl-CoA. 3-Hydroxy-5-methylhex-4-enoyl-CoA + NAD+ <=> 5-Methyl-3-oxo-4-hexenoyl-CoA + NADH + H+ (R08094, EC 1.1.1.35). Catalysed by 3-hydroxyacyl-CoA dehydrogenase / enoyl-CoA hydratase / 3-hydroxybutyryl-CoA epimerase: EB233_32020.
  cis-2-Methyl-5-isopropylhexa-2,5-dienoyl-CoA => 3-Hydroxy-2,6-dimethyl-5-methylene-heptanoyl-CoA. cis-2-Methyl-5-isopropylhexa-2,5-dienoyl-CoA + H2O <=> 3-Hydroxy-2,6-dimethyl-5-methylene-heptanoyl-CoA (R06411, EC 4.2.1.17). Catalysed by enoyl-CoA hydratase: EB233_32190; 3-hydroxyacyl-CoA dehydrogenase / enoyl-CoA hydratase / 3-hydroxybutyryl-CoA epimerase: EB233_32020.
  trans-2-Methyl-5-isopropylhexa-2,5-dienoyl-CoA => 3-Hydroxy-2,6-dimethyl-5-methylene-heptanoyl-CoA. trans-2-Methyl-5-isopropylhexa-2,5-dienoyl-CoA + H2O <=> 3-Hydroxy-2,6-dimethyl-5-methylene-heptanoyl-CoA (R06412, EC 4.2.1.17). Catalysed by enoyl-CoA hydratase: EB233_32190; 3-hydroxyacyl-CoA dehydrogenase / enoyl-CoA hydratase / 3-hydroxybutyryl-CoA epimerase: EB233_32020.
  Links (R)-(+)-Citronellal and Citronellate. (R)-(+)-Citronellal + NAD+ + H2O <=> Citronellate + NADH + H+ (R08087, EC 1.2.1.-). Catalysed by citronellol/citronellal dehydrogenase: EB233_12705.
  Links (S)-(-)-Citronellal and Citronellate. (S)-(-)-Citronellal + NAD+ + H2O <=> Citronellate + NADH + H+ (R08096, EC 1.2.1.-). Catalysed by citronellol/citronellal dehydrogenase: EB233_12705.
  Links beta-Citronellol and (R)-(+)-Citronellal. beta-Citronellol + NAD+ <=> (R)-(+)-Citronellal + NADH + H+ (R10125, EC 1.1.1.-). Catalysed by citronellol/citronellal dehydrogenase: EB233_12705.
  Links (-)-Citronellol and (S)-(-)-Citronellal. (-)-Citronellol + NAD+ <=> (S)-(-)-Citronellal + NADH + H+ (R10126, EC 1.1.1.-). Catalysed by citronellol/citronellal dehydrogenase: EB233_12705.

The pathway described above: Pinene, camphor and geraniol degradation - Mesorhizobium erdmanii
KEGG pathway merd00907
Class: Metabolism > Metabolism of terpenoids and polyketides
